Lysine biosynthesis in Gemmata obscuriglobus UQM 2246
Subsystem of EMBL GEMs Gemmata obscuriglobus UQM 2246, a genome-scale metabolic model of Gemmata obscuriglobus UQM 2246. It holds 3 reactions and 2 genes.
The model file names no subsystems; reactions are grouped by the subsystem or pathway that their identifiers have in BiGG, VMH, KEGG or MetaCyc, so a group may be only a fragment of its pathway.

- Acetyl-CoA + H2O + 2,3,4,5-Tetrahydrodipicolinate -> CoA + N-Acetyl-L-2-amino-6-oxopimelate in the cytosol. L-2,3,4,5-tetrahydrodipicolinate N2-acetyltransferase (EC 2.3.1.89), encoded by WP_010034450.1.
- L-Glutamate + N-Acetyl-L-2-amino-6-oxopimelate <-> 2-Oxoglutarate + N6-Acetyl-LL-2,6-diaminoheptanedioate in the cytosol. E N-acetyl-L,L-diaminopimelate aminotransferase (EC 2.6.1.-), encoded by WP_010045325.1.
- H2O + N6-Acetyl-LL-2,6-diaminoheptanedioate <-> LL-2,6-Diaminoheptanedioate + Acetate in the cytosol. N-acetyl-L,L-diaminopimelate deacetylase (EC 3.5.1.47), no gene assigned.

Genes: WP_010045325.1, WP_010034450.1